# Folate biosynthesis - Serinicoccus hydrothermalis
KEGG pathway serj00790
Organism: Serinicoccus hydrothermalis (Prokaryotes > Bacteria > Actinomycetota > Serinicoccus)
The steps and any description are KEGG's general ones. This genome's genes are matched to them by orthology.
Class: Metabolism > Metabolism of cofactors and vitamins

[Tetrahydrofolate biosynthesis, GTP => THF (module M00126, partly present)]
1. GTP => Formamidopyrimidine nucleoside triphosphate. GTP + H2O <=> Formamidopyrimidine nucleoside triphosphate (R00428, EC 3.5.4.16). Catalysed by GTP cyclohydrolase IA: SGUI_1466.
2. Formamidopyrimidine nucleoside triphosphate => 2,5-Diaminopyrimidine nucleoside triphosphate. Formamidopyrimidine nucleoside triphosphate + H2O <=> 2,5-Diaminopyrimidine nucleoside triphosphate + Formate (R05046, EC 3.5.4.16). Catalysed by GTP cyclohydrolase IA: SGUI_1466.
3. 2,5-Diaminopyrimidine nucleoside triphosphate <=> 2,5-Diamino-6-(5'-triphosphoryl-3',4'-trihydroxy-2'-oxopentyl)-amino-4-oxopyrimidine (R05048, EC 3.5.4.16). Catalysed by GTP cyclohydrolase IA: SGUI_1466.
4. 2,5-Diamino-6-(5'-triphosphoryl-3',4'-trihydroxy-2'-oxopentyl)-amino-4-oxopyrimidine => 7,8-Dihydroneopterin 3'-triphosphate. 7,8-Dihydroneopterin 3'-triphosphate + H2O <=> 2,5-Diamino-6-(5'-triphosphoryl-3',4'-trihydroxy-2'-oxopentyl)-amino-4-oxopyrimidine (R04639, EC 3.5.4.16). Catalysed by GTP cyclohydrolase IA: SGUI_1466.
5. 7,8-Dihydroneopterin 3'-triphosphate => Dihydroneopterin phosphate. Reaction R04638. No gene is listed for this step.
6. Dihydroneopterin phosphate => 7,8-Dihydroneopterin. Reaction R04621. No gene is listed for this step.
7. 7,8-Dihydroneopterin => 6-(Hydroxymethyl)-7,8-dihydropterin. 7,8-Dihydroneopterin <=> Glycolaldehyde + 6-(Hydroxymethyl)-7,8-dihydropterin (R03504, EC 4.1.2.25). Catalysed by dihydroneopterin aldolase / 2-amino-4-hydroxy-6-hydroxymethyldihydropteridine diphosphokinase: SGUI_1464.
8. 6-(Hydroxymethyl)-7,8-dihydropterin => 6-Hydroxymethyl-7,8-dihydropterin diphosphate. ATP + 6-(Hydroxymethyl)-7,8-dihydropterin <=> AMP + 6-Hydroxymethyl-7,8-dihydropterin diphosphate (R03503, EC 2.7.6.3). Catalysed by dihydroneopterin aldolase / 2-amino-4-hydroxy-6-hydroxymethyldihydropteridine diphosphokinase: SGUI_1464.
9. From the product of step 7: 6-(Hydroxymethyl)-7,8-dihydropterin => Dihydropteroate. 6-(Hydroxymethyl)-7,8-dihydropterin + 4-Aminobenzoate <=> Dihydropteroate + H2O (R03066, EC 2.5.1.15). Catalysed by dihydropteroate synthase: SGUI_1465, SGUI_2834, SGUI_2835.
10. From the product of step 8: 6-Hydroxymethyl-7,8-dihydropterin diphosphate => Dihydropteroate. 6-Hydroxymethyl-7,8-dihydropterin diphosphate + 4-Aminobenzoate <=> Diphosphate + Dihydropteroate (R03067, EC 2.5.1.15). Catalysed by dihydropteroate synthase: SGUI_1465, SGUI_2834, SGUI_2835.
11. Dihydropteroate => Dihydrofolate. ATP + Dihydropteroate + L-Glutamate <=> ADP + Orthophosphate + Dihydrofolate (R02237, EC 6.3.2.12, 6.3.2.17). Catalysed by dihydrofolate synthase / folylpolyglutamate synthase: SGUI_1095.
12. Dihydrofolate <=> Tetrahydrofolate. Tetrahydrofolate + NAD+ <=> Dihydrofolate + NADH + H+ (R00936, EC 1.5.1.3). Catalysed by dihydrofolate reductase: SGUI_3125. Alternatively: Tetrahydrofolate + NADP+ <=> Dihydrofolate + NADPH + H+ (R00939, EC 1.5.1.3). Catalysed by dihydrofolate reductase: SGUI_3125.

[Molybdenum cofactor biosynthesis, GTP => molybdenum cofactor (module M00880, partly present)]
1. GTP => (8S)-3',8-Cyclo-7,8-dihydroguanosine 5'-triphosphate. GTP + S-Adenosyl-L-methionine + Reduced acceptor <=> (8S)-3',8-Cyclo-7,8-dihydroguanosine 5'-triphosphate + 5'-Deoxyadenosine + L-Methionine + Acceptor (R09394, EC 4.1.99.22). Catalysed by GTP 3',8-cyclase: SGUI_2252.
2. (8S)-3',8-Cyclo-7,8-dihydroguanosine 5'-triphosphate => Precursor Z. (8S)-3',8-Cyclo-7,8-dihydroguanosine 5'-triphosphate + H2O <=> Precursor Z + Diphosphate (R11372, EC 4.6.1.17). Catalysed by cyclic pyranopterin monophosphate synthase: SGUI_1377.
3. Precursor Z => Molybdopterin. Precursor Z + 2 Thiocarboxy-[sulfur-carrier protein] <=> Molybdopterin + 2 Sulfur-carrier protein (R09395, EC 2.8.1.12). Catalysed by molybdopterin synthase catalytic subunit: SGUI_3029.
4. Molybdopterin => Adenylated molybdopterin. Reaction R09726. No gene is listed for this step.
5. Adenylated molybdopterin => Molybdoenzyme molybdenum cofactor. Adenylated molybdopterin + Molybdate <=> Molybdoenzyme molybdenum cofactor + AMP + H2O (R09735, EC 2.10.1.1). Catalysed by molybdopterin molybdotransferase: SGUI_1378.

[Further reactions]
* GTP => 2,5-Diamino-6-(5-phospho-D-ribosylamino)pyrimidin-4(3H)-one. GTP + 4 H2O <=> Formate + 2,5-Diamino-6-(5-phospho-D-ribosylamino)pyrimidin-4(3H)-one + 2 Orthophosphate (R00425, EC 3.5.4.25). Catalysed by 3,4-dihydroxy 2-butanone 4-phosphate synthase / GTP cyclohydrolase II: SGUI_2762.
* Dihydrofolate <=> Folate. Dihydrofolate + NAD+ <=> Folate + NADH + H+ (R02235, EC 1.5.1.3). Catalysed by dihydrofolate reductase: SGUI_3125.
* Folate => Tetrahydrofolate. Tetrahydrofolate + 2 NAD+ <=> Folate + 2 NADH + 2 H+ (R00937, EC 1.5.1.3). Catalysed by dihydrofolate reductase: SGUI_3125.
* Tetrahydrofolate <=> THF-L-glutamate. ATP + Tetrahydrofolate + L-Glutamate <=> ADP + Orthophosphate + THF-L-glutamate (R00942, EC 6.3.2.17). Catalysed by dihydrofolate synthase / folylpolyglutamate synthase: SGUI_1095.
* Folate => Tetrahydrofolate. Tetrahydrofolate + 2 NADP+ <=> Folate + 2 NADPH + 2 H+ (R00940, EC 1.5.1.3). Catalysed by dihydrofolate reductase: SGUI_3125.
* Dihydrofolate <=> Folate. Dihydrofolate + NADP+ <=> Folate + NADPH + H+ (R02236, EC 1.5.1.3). Catalysed by dihydrofolate reductase: SGUI_3125.
* 4a-Hydroxytetrahydrobiopterin => Dihydrobiopterin. 4a-Hydroxytetrahydrobiopterin <=> Dihydrobiopterin + H2O (R04734, EC 4.2.1.96). Catalysed by 4a-hydroxytetrahydrobiopterin dehydratase: SGUI_0900.
* 7,8-Dihydrobiopterin => Tetrahydrobiopterin. Tetrahydrobiopterin + NADP+ <=> 7,8-Dihydrobiopterin + NADPH + H+ (R11765, EC 1.5.1.3). Catalysed by dihydrofolate reductase: SGUI_3125.
* Chorismate => 4-Amino-4-deoxychorismate. Chorismate + L-Glutamine <=> 4-Amino-4-deoxychorismate + L-Glutamate (R01716, EC 2.6.1.85). Catalysed by para-aminobenzoate synthetase: SGUI_2565.
* THF-polyglutamate <=> THF-polyglutamate. ATP + THF-polyglutamate(n) + L-Glutamate <=> ADP + Orthophosphate + THF-polyglutamate(n+1) (R04241, EC 6.3.2.17). Catalysed by dihydrofolate synthase / folylpolyglutamate synthase: SGUI_1095.
